Pathway: Cell cycle - Caulobacter - Thalassospira sp. GO-4
KEGG pathway thgo04112
Organism: Thalassospira sp. GO-4 (Prokaryotes > Bacteria > Alphaproteobacteria > Thalassospira)
Projected from a reference pathway through KEGG orthologs, so not all of it need apply to this organism.
Class: Cellular Processes > Cell growth and death

[Interactions and regulation (reference wiring, genes placed by orthology)]
  Key: -> activation, -| inhibition, => induced expression, =| repressed expression, --- binding, -+- dissociation, ..> indirect effect, -/- lost interaction, ... state change.
  dnaA => M9H61_06770 [dnaB]
  M9H61_08885 [cckA] -> M9H61_09245 [chpT] (phosphorylation)
  M9H61_09245 [chpT] -> M9H61_09205 [ctrA] (phosphorylation)
  M9H61_09205 [ctrA] => M9H61_19125 [ftsQ]; ftsZ; ftsA; ftsW; murG; M9H61_11095 [ccrM]
  lon -| M9H61_11095 [ccrM]
  the complex of clpP + clpX -| M9H61_09205 [ctrA]

[Genes]
  lon (M9H61_05050): (GenBank) endopeptidase La [K01338; EC 3.4.21.53]
  clpP (M9H61_05060): (GenBank) ATP-dependent Clp endopeptidase proteolytic subunit ClpP [K01358; EC 3.4.21.92]
  dnaA (M9H61_13225): (GenBank) chromosomal replication initiator protein DnaA [K02313]
  M9H61_06770: replicative DNA helicase [K02314; EC 5.6.2.3]
  murG (M9H61_19145): (GenBank) undecaprenyldiphospho-muramoylpentapeptide beta-N-acetylglucosaminyltransferase [K02563; EC 2.4.1.227]
  ftsZ (M9H61_19090): (GenBank) cell division protein FtsZ [K03531]
  clpX (M9H61_05055): (GenBank) ATP-dependent Clp protease ATP-binding subunit ClpX [K03544]
  ftsW (M9H61_19150): (GenBank) putative lipid II flippase FtsW [K03588; EC 2.4.99.28]
  M9H61_19125: cell division protein FtsQ/DivIB [K03589]
  ftsA (M9H61_19095): (GenBank) cell division protein FtsA [K03590]
  rseP (M9H61_04860): (GenBank) RIP metalloprotease RseP [K11749; EC 3.4.24.-]
  M9H61_11095: site-specific DNA-methyltransferase [K13581; EC 2.1.1.72]
  M9H61_09205: response regulator transcription factor [K13584]
  M9H61_08885: ATP-binding protein [K13587; EC 2.7.13.3]
  M9H61_09245: histidine phosphotransferase family protein [K13588]
